A KEGG organism pathway
Organism: Pseudomonas inefficax (Prokaryotes > Bacteria > other Gammaproteobacteria > Pseudomonas)
Derived from the reference map by orthology, which does not show that the pathway is active here.
Only part of this genome's gene assignments is listed here.

Reaction sequence 1
1. Pyruvate + Thiamin diphosphate => 2-(alpha-Hydroxyethyl)thiamine diphosphate. Pyruvate + Thiamin diphosphate <=> 2-(alpha-Hydroxyethyl)thiamine diphosphate + CO2 (R00014, EC 1.2.4.1). Catalysed by pyruvate dehydrogenase E1 component: aceE (RIN61_13520).
2. 2-(alpha-Hydroxyethyl)thiamine diphosphate + Enzyme N6-(lipoyl)lysine <=> [Dihydrolipoyllysine-residue acetyltransferase] S-acetyldihydrolipoyllysine + Thiamin diphosphate (R03270, EC 1.2.4.1). Catalysed by pyruvate dehydrogenase E1 component: aceE.
3. [Dihydrolipoyllysine-residue acetyltransferase] S-acetyldihydrolipoyllysine => Acetyl-CoA + Enzyme N6-(dihydrolipoyl)lysine. Acetyl-CoA + Enzyme N6-(dihydrolipoyl)lysine <=> CoA + [Dihydrolipoyllysine-residue acetyltransferase] S-acetyldihydrolipoyllysine (R02569, EC 2.3.1.12). Catalysed by pyruvate dehydrogenase E2 component (dihydrolipoyllysine-residue acetyltransferase): aceF (RIN61_13515).
Alternative to steps 1-3: Pyruvate => Acetyl-CoA. Pyruvate + CoA + NAD+ <=> Acetyl-CoA + CO2 + NADH + H+ (R00209, EC 1.2.1.104). Catalysed by pyruvate dehydrogenase E1 component: aceE; dihydrolipoyl dehydrogenase: lpdA (RIN61_03030), lpdA (RIN61_04030), lpdA (RIN61_11700); pyruvate dehydrogenase E2 component (dihydrolipoyllysine-residue acetyltransferase): aceF.
4. Enzyme N6-(dihydrolipoyl)lysine <=> Enzyme N6-(lipoyl)lysine. Enzyme N6-(dihydrolipoyl)lysine + NAD+ <=> Enzyme N6-(lipoyl)lysine + NADH + H+ (R07618, EC 1.8.1.4). Catalysed by dihydrolipoyl dehydrogenase: lpdA.

Reaction sequence 2
1. Octanoyl-[acp] => [Lipoyl-carrier protein E2]-N6-octanoyl-L-lysine. Octanoyl-[acp] + Lipoyl-carrier protein E2 <=> [Lipoyl-carrier protein E2]-N6-octanoyl-L-lysine + Acyl-carrier protein (R12427, EC 2.3.1.181). Catalysed by lipoyl(octanoyl) transferase: lipB (RIN61_08745).
2. [Lipoyl-carrier protein E2]-N6-octanoyl-L-lysine => Enzyme N6-(dihydrolipoyl)lysine. [Lipoyl-carrier protein E2]-N6-octanoyl-L-lysine + [Fe-S] cluster scaffold protein carrying a [4Fe-4S]2+ cluster + 2 S-Adenosyl-L-methionine + 2 Reduced [2Fe-2S] ferredoxin + 8 H+ <=> Enzyme N6-(dihydrolipoyl)lysine + [Fe-S] cluster scaffold protein + 2 Hydrogen sulfide + 4 Fe2+ + 2 L-Methionine + 2 5'-Deoxyadenosine + 2 Oxidized [2Fe-2S] ferredoxin (R12423, EC 2.8.1.8). Catalysed by lipoyl synthase: lipA (RIN61_08740), lipA (RIN61_24130).
3. From the substrate of step 1: Octanoyl-[acp] => [Glycine cleavage system H]-N6-octanoyl-L-lysine. Octanoyl-[acp] + Glycine cleavage system H <=> [Glycine cleavage system H]-N6-octanoyl-L-lysine + Acyl-carrier protein (R12428, EC 2.3.1.181). Catalysed by lipoyl(octanoyl) transferase: lipB.
4. [Glycine cleavage system H]-N6-octanoyl-L-lysine => Dihydrolipoylprotein. [Glycine cleavage system H]-N6-octanoyl-L-lysine + [Fe-S] cluster scaffold protein carrying a [4Fe-4S]2+ cluster + 2 S-Adenosyl-L-methionine + 2 Reduced [2Fe-2S] ferredoxin + 8 H+ <=> Dihydrolipoylprotein + [Fe-S] cluster scaffold protein + 2 Hydrogen sulfide + 4 Fe2+ + 2 L-Methionine + 2 5'-Deoxyadenosine + 2 Oxidized [2Fe-2S] ferredoxin (R12424, EC 2.8.1.8). Catalysed by lipoyl synthase: lipA.

Reaction sequence 3
1. Glycine + Lipoylprotein <=> [Protein]-S8-aminomethyldihydrolipoyllysine + CO2 (R03425, EC 1.4.4.2). Catalysed by glycine cleavage system P protein (glycine dehydrogenase): gcvP (RIN61_10820), gcvP (RIN61_16715), gcvP (RIN61_24115).
2. [Protein]-S8-aminomethyldihydrolipoyllysine + Tetrahydrofolate <=> Dihydrolipoylprotein + 5,10-Methylenetetrahydrofolate + Ammonia (R04125, EC 2.1.2.10). Catalysed by glycine cleavage system T protein (aminomethyltransferase): gcvT (RIN61_10830), gcvT (RIN61_16705), gcvT (RIN61_24125).
3. Dihydrolipoylprotein <=> Lipoylprotein. Dihydrolipoylprotein + NAD+ <=> Lipoylprotein + NADH + H+ (R03815, EC 1.8.1.4). Catalysed by dihydrolipoyl dehydrogenase: lpdA.
4. From the substrate of step 2: Glycine + Tetrahydrofolate => Ammonia + 5,10-Methylenetetrahydrofolate. Glycine + Tetrahydrofolate + NAD+ <=> 5,10-Methylenetetrahydrofolate + Ammonia + CO2 + NADH + H+ (R01221, EC 1.4.1.27). Catalysed by glycine cleavage system P protein (glycine dehydrogenase): gcvP; dihydrolipoyl dehydrogenase: lpdA; glycine cleavage system T protein (aminomethyltransferase): gcvT; glycine cleavage system H protein: gcvH (RIN61_10825), gcvH (RIN61_16720), gcvH (RIN61_24110).

Further reactions
Links Enzyme N6-(dihydrolipoyl)lysine + 2-Methylpropanoyl-CoA and [Dihydrolipoyllysine-residue (2-methylpropanoyl)transferase] S-(2-methylpropanoyl)dihydrolipoyllysine. 2-Methylpropanoyl-CoA + Enzyme N6-(dihydrolipoyl)lysine <=> CoA + [Dihydrolipoyllysine-residue (2-methylpropanoyl)transferase] S-(2-methylpropanoyl)dihydrolipoyllysine (R02662, EC 2.3.1.168). Catalysed by 2-oxoisovalerate dehydrogenase E2 component (dihydrolipoyl transacylase): RIN61_04025.
Links Enzyme N6-(dihydrolipoyl)lysine + (S)-2-Methylbutanoyl-CoA and [Dihydrolipoyllysine-residue (2-methylpropanoyl)transferase] S-(2-methylbutanoyl)dihydrolipoyllysine. (S)-2-Methylbutanoyl-CoA + Enzyme N6-(dihydrolipoyl)lysine <=> CoA + [Dihydrolipoyllysine-residue (2-methylpropanoyl)transferase] S-(2-methylbutanoyl)dihydrolipoyllysine (R03174, EC 2.3.1.168). Catalysed by 2-oxoisovalerate dehydrogenase E2 component (dihydrolipoyl transacylase): RIN61_04025.
Links Enzyme N6-(dihydrolipoyl)lysine + 3-Methylbutanoyl-CoA and [Dihydrolipoyllysine-residue (2-methylpropanoyl)transferase] S-(3-methylbutanoyl)dihydrolipoyllysine. 3-Methylbutanoyl-CoA + Enzyme N6-(dihydrolipoyl)lysine <=> CoA + [Dihydrolipoyllysine-residue (2-methylpropanoyl)transferase] S-(3-methylbutanoyl)dihydrolipoyllysine (R04097, EC 2.3.1.168). Catalysed by 2-oxoisovalerate dehydrogenase E2 component (dihydrolipoyl transacylase): RIN61_04025.
Links Thiamin diphosphate + 3-Methyl-2-oxobutanoic acid and 2-Methyl-1-hydroxypropyl-ThPP. 3-Methyl-2-oxobutanoic acid + Thiamin diphosphate <=> 2-Methyl-1-hydroxypropyl-ThPP + CO2 (R07599, EC 1.2.4.4). Catalysed by 2-oxoisovalerate dehydrogenase E1 component subunit alpha: RIN61_04015; 2-oxoisovalerate dehydrogenase E1 component subunit beta: RIN61_04020.
Links 2-Methyl-1-hydroxypropyl-ThPP + Enzyme N6-(lipoyl)lysine and Thiamin diphosphate + [Dihydrolipoyllysine-residue (2-methylpropanoyl)transferase] S-(2-methylpropanoyl)dihydrolipoyllysine. 2-Methyl-1-hydroxypropyl-ThPP + Enzyme N6-(lipoyl)lysine <=> [Dihydrolipoyllysine-residue (2-methylpropanoyl)transferase] S-(2-methylpropanoyl)dihydrolipoyllysine + Thiamin diphosphate (R07600, EC 1.2.4.4). Catalysed by 2-oxoisovalerate dehydrogenase E1 component subunit alpha: RIN61_04015; 2-oxoisovalerate dehydrogenase E1 component subunit beta: RIN61_04020.
Links Thiamin diphosphate + 4-Methyl-2-oxopentanoate and 3-Methyl-1-hydroxybutyl-ThPP. 4-Methyl-2-oxopentanoate + Thiamin diphosphate <=> 3-Methyl-1-hydroxybutyl-ThPP + CO2 (R07601, EC 1.2.4.4). Catalysed by 2-oxoisovalerate dehydrogenase E1 component subunit alpha: RIN61_04015; 2-oxoisovalerate dehydrogenase E1 component subunit beta: RIN61_04020.
Links 3-Methyl-1-hydroxybutyl-ThPP + Enzyme N6-(lipoyl)lysine and Thiamin diphosphate + [Dihydrolipoyllysine-residue (2-methylpropanoyl)transferase] S-(3-methylbutanoyl)dihydrolipoyllysine. 3-Methyl-1-hydroxybutyl-ThPP + Enzyme N6-(lipoyl)lysine <=> [Dihydrolipoyllysine-residue (2-methylpropanoyl)transferase] S-(3-methylbutanoyl)dihydrolipoyllysine + Thiamin diphosphate (R07602, EC 1.2.4.4). Catalysed by 2-oxoisovalerate dehydrogenase E1 component subunit alpha: RIN61_04015; 2-oxoisovalerate dehydrogenase E1 component subunit beta: RIN61_04020.
Links Thiamin diphosphate + (S)-3-Methyl-2-oxopentanoic acid and 2-Methyl-1-hydroxybutyl-ThPP. (S)-3-Methyl-2-oxopentanoic acid + Thiamin diphosphate <=> 2-Methyl-1-hydroxybutyl-ThPP + CO2 (R07603, EC 1.2.4.4). Catalysed by 2-oxoisovalerate dehydrogenase E1 component subunit alpha: RIN61_04015; 2-oxoisovalerate dehydrogenase E1 component subunit beta: RIN61_04020.
Links 2-Methyl-1-hydroxybutyl-ThPP + Enzyme N6-(lipoyl)lysine and Thiamin diphosphate + [Dihydrolipoyllysine-residue (2-methylpropanoyl)transferase] S-(2-methylbutanoyl)dihydrolipoyllysine. 2-Methyl-1-hydroxybutyl-ThPP + Enzyme N6-(lipoyl)lysine <=> [Dihydrolipoyllysine-residue (2-methylpropanoyl)transferase] S-(2-methylbutanoyl)dihydrolipoyllysine + Thiamin diphosphate (R07604, EC 1.2.4.4). Catalysed by 2-oxoisovalerate dehydrogenase E1 component subunit alpha: RIN61_04015; 2-oxoisovalerate dehydrogenase E1 component subunit beta: RIN61_04020.
[Dihydrolipoyllysine-residue succinyltransferase] S-glutaryldihydrolipoyllysine => Enzyme N6-(dihydrolipoyl)lysine + Glutaryl-CoA. Glutaryl-CoA + Enzyme N6-(dihydrolipoyl)lysine <=> CoA + [Dihydrolipoyllysine-residue succinyltransferase] S-glutaryldihydrolipoyllysine (R02571, EC 2.3.1.61). Catalysed by 2-oxoglutarate dehydrogenase E2 component (dihydrolipoamide succinyltransferase): odhB (RIN61_03035).
[Dihydrolipoyllysine-residue succinyltransferase] S-succinyldihydrolipoyllysine => Succinyl-CoA + Enzyme N6-(dihydrolipoyl)lysine. Succinyl-CoA + Enzyme N6-(dihydrolipoyl)lysine <=> CoA + [Dihydrolipoyllysine-residue succinyltransferase] S-succinyldihydrolipoyllysine (R02570, EC 2.3.1.61). Catalysed by 2-oxoglutarate dehydrogenase E2 component (dihydrolipoamide succinyltransferase): odhB.

Name of this pathway: Lipoic acid metabolism - Pseudomonas inefficax
KEGG pathway pix00785
Class: Metabolism > Metabolism of cofactors and vitamins

Modules complete in this genome
Glycine cleavage system (M00621)
Pyruvate oxidation, pyruvate => acetyl-CoA (M00307)
Lipoic acid biosynthesis, plants and bacteria, octanoyl-ACP => dihydrolipoyl-E2/H (M00881)
